Pathway: Pentose and glucuronate interconversions - Mesorhizobium amorphae
KEGG pathway mamo00040
Organism: Mesorhizobium amorphae (Prokaryotes > Bacteria > Alphaproteobacteria > Mesorhizobium)
Derived from the reference map by orthology, which does not show that the pathway is active here.
Class: Metabolism > Carbohydrate metabolism

## Reactions
  UDP-glucose <=> UDP-glucuronate. UDP-glucose + H2O + 2 NAD+ <=> UDP-glucuronate + 2 NADH + 2 H+ (R00286, EC 1.1.1.22). Catalysed by UDPglucose 6-dehydrogenase: A6B35_06545.
  Xylitol <=> D-Xylulose. Xylitol + NAD+ <=> D-Xylulose + NADH + H+ (R01896, EC 1.1.1.9). Catalysed by D-xylulose reductase: A6B35_10320.
  D-Xylulose <=> D-Xylulose 5-phosphate. ATP + D-Xylulose <=> ADP + D-Xylulose 5-phosphate (R01639, EC 2.7.1.17). Catalysed by xylulokinase: A6B35_06030.
  D-Glucose 1-phosphate => UDP-glucose. UTP + D-Glucose 1-phosphate <=> Diphosphate + UDP-glucose (R00289, EC 2.7.7.9). Catalysed by UTP--glucose-1-phosphate uridylyltransferase: A6B35_06595, A6B35_27920.
  D-Fructuronate <=> D-Mannonate. D-Mannonate + NAD+ <=> D-Fructuronate + NADH + H+ (R02454, EC 1.1.1.57). Catalysed by fructuronate reductase: A6B35_02470, A6B35_28535.
  D-Mannonate <=> 2-Dehydro-3-deoxy-D-gluconate. D-Mannonate <=> 2-Dehydro-3-deoxy-D-gluconate + H2O (R05606, EC 4.2.1.8). Catalysed by mannonate dehydratase: A6B35_17545.
  3-Dehydro-L-gulonate => 3-Dehydro-L-gulonate 6-phosphate. 3-Dehydro-L-gulonate + ATP <=> 3-Dehydro-L-gulonate 6-phosphate + ADP (R07127, EC 2.7.1.53). Catalysed by L-xylulokinase: A6B35_22650, A6B35_24435.
  L-Xylulose <=> L-Xylulose 5-phosphate. ATP + L-Xylulose <=> ADP + L-Xylulose 5-phosphate (R01901, EC 2.7.1.53). Catalysed by L-xylulokinase: A6B35_22650, A6B35_24435.
  L-Xylulose <=> L-Lyxose (R01906, EC 5.3.1.-). Catalysed by L-rhamnose isomerase / sugar isomerase: A6B35_08170.
  D-Xylonate <=> 2-Dehydro-3-deoxy-D-xylonate. D-Xylonate <=> 2-Dehydro-3-deoxy-D-xylonate + H2O (R02429, EC 4.2.1.82). Catalysed by xylonate dehydratase: A6B35_07040.
  2,5-Dioxopentanoate => 2-Oxoglutarate. 2,5-Dioxopentanoate + NAD+ + H2O <=> 2-Oxoglutarate + NADH + H+ (R11768, EC 1.2.1.-). Catalysed by alpha-ketoglutaric semialdehyde dehydrogenase: A6B35_06420.
  D-Xylose <=> D-Xylulose (R01432, EC 5.3.1.5). Catalysed by xylose isomerase: A6B35_15010, A6B35_06040.
  D-Xylulose <=> D-Lyxose (R01898, EC 5.3.1.15). Catalysed by D-lyxose ketol-isomerase: A6B35_16690.
  4-Deoxy-L-threo-hex-4-enopyranuronate <=> 5-Dehydro-4-deoxy-D-glucuronate (R13196, EC 4.2.99.25). Catalysed by unsaturated pyranuronate lyase: A6B35_02460.
  2-Dehydro-3-deoxy-D-gluconate <=> (4S)-4,6-Dihydroxy-2,5-dioxohexanoate. 2-Dehydro-3-deoxy-D-gluconate + NAD+ <=> (4S)-4,6-Dihydroxy-2,5-dioxohexanoate + NADH + H+ (R01542, EC 1.1.1.127). Catalysed by 2-dehydro-3-deoxy-D-gluconate 5-dehydrogenase: A6B35_02465.
  D-Ribulose 5-phosphate <=> D-Xylulose 5-phosphate (R01529, EC 5.1.3.1). Catalysed by ribulose-phosphate 3-epimerase: A6B35_06105, A6B35_10715.
  D-Ribulose <=> D-Ribulose 5-phosphate. ATP + D-Ribulose <=> ADP + D-Ribulose 5-phosphate (R01526, EC 2.7.1.47). Catalysed by D-ribulokinase: A6B35_05500; D-ribulokinase: A6B35_06400.
  D-Ribulose 1-phosphate <=> Glycerone phosphate + Glycolaldehyde (R12696, EC 4.1.2.17). Catalysed by L-fuculose-phosphate aldolase: A6B35_25650.
  Ribitol <=> D-Ribulose. Ribitol + NAD+ <=> D-Ribulose + NADH + H+ (R01895, EC 1.1.1.56). Catalysed by ribitol 2-dehydrogenase: A6B35_10275.
